# Phytohormone action > brassinosteroid > perception and signal transduction

Organism: Solanum lycopersicum
Source: MapMan bin assignment (MapMan store resource 539)

Phytohormone action > brassinosteroid > perception and signal transduction > receptor complex (14):
LOC101254179, SERK3A, LOC101267464, LOC101262109, Solyc06g076600, LOC101262339, Solyc01g080880, Solyc04g072570, SERK3B, Solyc04g082260, LOC101257062, CURL3, Solyc07g066230, LOC543567

Phytohormone action > brassinosteroid > perception and signal transduction > protein phosphatase (BSU/BSL) (4):
- LOC101260541 (serine/threonine-protein phosphatase BSL3)
- LOC101262078 (serine/threonine-protein phosphatase BSL3-like)
- Solyc01g009280
- Solyc09g074320

Phytohormone action > brassinosteroid > perception and signal transduction > protein kinase (BIN2) (3):
- LOC101249039 (GSK3 kinase BIN2-like protein)
- LOC101244391 (shaggy-related protein kinase eta)
- LOC101249608 (shaggy-related protein kinase eta)

Phytohormone action > brassinosteroid > perception and signal transduction > transcription factor (BES/BZR) (7):
BZR1 LAT61 LOC101246895 LOC101247043 LOC101250766 LOC101260897 LOC104649830

Phytohormone action > brassinosteroid > perception and signal transduction > scaffold protein (TTL) (3):
- LOC101267166 (inactive TPR repeat-containing thioredoxin TTL3-like)
- Solyc07g062580
- Solyc10g007240

Identifier: 11.3.2
Parent bin: Phytohormone action > brassinosteroid
Child terms with annotated genes: Phytohormone action > brassinosteroid > perception and signal transduction > receptor complex (14); Phytohormone action > brassinosteroid > perception and signal transduction > protein phosphatase (BSU/BSL) (4); Phytohormone action > brassinosteroid > perception and signal transduction > protein kinase (BIN2) (3); Phytohormone action > brassinosteroid > perception and signal transduction > transcription factor (BES/BZR) (7); Phytohormone action > brassinosteroid > perception and signal transduction > scaffold protein (TTL) (3)
